Phytohormone action > signalling peptides > NCRP (non-cysteine-rich-peptide) category > CEP-peptide activity > CEP-peptide receptor (CEPR)
Beta vulgaris, MapMan bin assignment (PLAZA 5.0)

Identifier: 11.10.1.3.2
Parent bin: Phytohormone action > signalling peptides > NCRP (non-cysteine-rich-peptide) category > CEP-peptide activity

Genes assigned to this bin (3):
- EL10Ac1g02307
- EL10Ac1g02308
- EL10Ac1g00147
